Glycine biosynthesis in Sphingobium wenxiniae LL03

Class: Amino-acid biosynthesis. Proteins placed by automatic annotation (unreviewed entries).

Sub-pathway: glycine from L-serine
Step 1 of 1: glycine hydroxymethyltransferase (EC 2.1.2.1). Genes: glyA (L485_20515, T0G1P5)
  (6R)-5,10-methylene-5,6,7,8-tetrahydrofolate + glycine + H2O = (6S)-5,6,7,8-tetrahydrofolate + L-serine [RHEA:15481]
